Bostr.10273s0468 targets
Boechera stricta, PlantRegMap

Method: promoter motif matches that lie in conserved elements or pass the FunTFBS conservation filter

Targets with a functional binding site (FunTFBS) (311):
Bostr.19424s0349, Bostr.15774s0010, Bostr.13158s0008, Bostr.7867s0967, Bostr.18351s0286, Bostr.19424s0063, Bostr.0568s0278, Bostr.20129s0180, Bostr.15654s0022, Bostr.16335s0015, Bostr.25463s0136, Bostr.0556s0048, Bostr.28625s0190, Bostr.13158s0277, Bostr.7128s0264, Bostr.13671s0425, Bostr.7867s1359, Bostr.23794s0259, Bostr.25993s0088, Bostr.19424s0682, Bostr.1460s0155, Bostr.25463s0408, Bostr.11793s0046, Bostr.9017s0018, Bostr.12659s0026,
Bostr.7867s0538, Bostr.15774s0331, Bostr.6864s0255, Bostr.12645s0002, Bostr.13175s0106, Bostr.25494s0049, Bostr.26833s0160, Bostr.13175s0010, Bostr.26833s0719, Bostr.23794s0013, Bostr.10199s0027, Bostr.7128s0552, Bostr.14547s0016, Bostr.30275s0062, Bostr.2570s0279, Bostr.25219s0509, Bostr.26833s0674, Bostr.7128s0515, Bostr.30275s0101, Bostr.7867s0335, Bostr.3359s0072, Bostr.26833s0360, Bostr.12659s0086, Bostr.26833s0368, Bostr.25463s0108,
Bostr.25993s0181, Bostr.25542s0170, Bostr.7867s1535, Bostr.7867s0708, Bostr.16335s0070, Bostr.1460s0163, Bostr.26959s0177, Bostr.30275s0214, Bostr.7903s0167, Bostr.26833s0408, Bostr.19424s0893, Bostr.2618s0020, Bostr.20903s0110, Bostr.12659s0180, Bostr.26833s0144, Bostr.2128s0142, Bostr.25219s0467, Bostr.25219s0303, Bostr.15774s0071, Bostr.20129s0018, Bostr.26833s0713, Bostr.26833s0180, Bostr.22252s0207, Bostr.15697s0085, Bostr.27991s0217,
Bostr.26527s0390, Bostr.6864s0065, Bostr.26527s0030, Bostr.5763s0076, Bostr.30275s0215, Bostr.15697s0454, Bostr.30275s0263, Bostr.26833s0044, Bostr.1460s0013, Bostr.23794s0260, Bostr.12302s0013, Bostr.25993s0087, Bostr.13671s0078, Bostr.2983s0059, Bostr.13129s0238, Bostr.23794s0221, Bostr.25993s0309, Bostr.25993s0171, Bostr.25542s0214, Bostr.26959s0157, Bostr.30057s0001, Bostr.28625s0060, Bostr.18351s0063, Bostr.25993s0297, Bostr.26959s0430,
Bostr.27991s0218, Bostr.0124s0185, Bostr.20903s0040, Bostr.23794s0433, Bostr.7867s0514, Bostr.15697s0117, Bostr.24513s0114, Bostr.23794s0641, Bostr.20129s0403, Bostr.14547s0012, Bostr.10689s0102, Bostr.15774s0346, Bostr.7867s0226, Bostr.3288s0077, Bostr.12659s0069, Bostr.20903s0104, Bostr.7867s1290, Bostr.7200s0058, Bostr.19424s0884, Bostr.26959s0129, Bostr.2128s0044, Bostr.26675s0130, Bostr.30275s0061, Bostr.19046s0044, Bostr.25993s0519,
Bostr.19424s0300, Bostr.0556s0622, Bostr.30275s0074, Bostr.19424s0056, Bostr.7128s0598, Bostr.7128s0265, Bostr.0568s0525, Bostr.19424s0228, Bostr.7128s0231, Bostr.25993s0607, Bostr.10273s0310, Bostr.13129s0500, Bostr.25219s0385, Bostr.13671s0158, Bostr.25219s0510, Bostr.12302s0039, Bostr.7867s1027, Bostr.7128s0597, Bostr.29223s0083, Bostr.4825s0017, Bostr.20129s0371, Bostr.12659s0264, Bostr.11793s0021, Bostr.2902s0033, Bostr.19424s1128,
Bostr.7128s0239, Bostr.26833s0143, Bostr.0556s0332, Bostr.7128s0563, Bostr.25219s0511, Bostr.3288s0165, Bostr.2902s0348, Bostr.2983s0219, Bostr.1460s0153, Bostr.23794s0708, Bostr.2570s0266, Bostr.10689s0052, Bostr.19424s0135, Bostr.29044s0001, Bostr.13083s0005, Bostr.30275s0305, Bostr.25494s0048, Bostr.3288s0076, Bostr.19046s0043, Bostr.26527s0280, Bostr.0568s0407, Bostr.19046s0010, Bostr.29827s0149, Bostr.26833s0766, Bostr.23794s0469,
Bostr.13158s0229, Bostr.7128s0145, Bostr.7867s0539, Bostr.20129s0359, Bostr.25993s0170, Bostr.2570s0278, Bostr.26833s0280, Bostr.26833s0409, Bostr.29827s0026, Bostr.0568s0099, Bostr.28625s0306, Bostr.26959s0279, Bostr.20129s0372, Bostr.30275s0408, Bostr.30275s0226, Bostr.15697s0034, Bostr.23794s0156, Bostr.7200s0087, Bostr.28625s0191, Bostr.13158s0156, Bostr.10040s0315, Bostr.7128s0146, Bostr.0568s0142, Bostr.20505s0059, Bostr.16327s0002,
Bostr.0597s0145, Bostr.10273s0468, Bostr.20505s0062, Bostr.13129s0507, Bostr.13404s0024, Bostr.26833s0767, Bostr.13129s0114, Bostr.19424s0709, Bostr.19046s0032, Bostr.23794s0238, Bostr.7867s0373, Bostr.13671s0442, Bostr.10273s0435, Bostr.25219s0149, Bostr.18351s0267, Bostr.30275s0123, Bostr.6864s0174, Bostr.1460s0126, Bostr.10199s0111, Bostr.26833s0953, Bostr.26833s0769, Bostr.7128s0520, Bostr.14547s0011, Bostr.27991s0075, Bostr.20903s0038,
Bostr.0568s0444, Bostr.22252s0374, Bostr.13129s0236, Bostr.25463s0120, Bostr.19424s0765, Bostr.13129s0151, Bostr.0556s0374, Bostr.8819s0062, Bostr.7867s1081, Bostr.12659s0165, Bostr.7867s0225, Bostr.30275s0152, Bostr.12659s0087, Bostr.26833s0052, Bostr.7867s1449, Bostr.30275s0200, Bostr.10273s0436, Bostr.9638s0051, Bostr.16335s0077, Bostr.6251s0077, Bostr.6864s0079, Bostr.0568s0069, Bostr.7867s1312, Bostr.2128s0154, Bostr.30275s0085,
Bostr.16335s0078, Bostr.25219s0518, Bostr.13671s0122, Bostr.10273s0057, Bostr.3640s0109, Bostr.13129s0377, Bostr.19424s0556, Bostr.25993s0083, Bostr.0568s0406, Bostr.25993s0508, Bostr.25993s0046, Bostr.3148s0219, Bostr.20129s0289, Bostr.25219s0148, Bostr.29246s0020, Bostr.14419s0016, Bostr.25993s0461, Bostr.7867s0536, Bostr.25993s0310, Bostr.2128s0126, Bostr.13158s0307, Bostr.26833s0560, Bostr.0124s0040, Bostr.25993s0200, Bostr.5325s0017,
Bostr.9638s0053, Bostr.7128s0526, Bostr.12659s0092, Bostr.30275s0236, Bostr.0568s0136, Bostr.3359s0120, Bostr.0568s0443, Bostr.29223s0122, Bostr.5022s0011, Bostr.20129s0031, Bostr.2392s0035, Bostr.27991s0102, Bostr.22252s0030, Bostr.25993s0006, Bostr.26675s0446, Bostr.26527s0464, Bostr.13129s0405, Bostr.6864s0066, Bostr.26833s0053, Bostr.7867s1144, Bostr.7128s0519, Bostr.13175s0088, Bostr.28625s0318, Bostr.2902s0357, Bostr.0568s0145,
Bostr.16335s0039, Bostr.3288s0095, Bostr.15697s0455, Bostr.19424s0105, Bostr.0556s0586, Bostr.22157s0096, Bostr.5325s0046, Bostr.7867s0859, Bostr.25993s0117, Bostr.30275s0223, Bostr.15654s0021

Targets with a motif in a conserved element (256):
Bostr.25993s0199 Bostr.19424s0720 Bostr.26675s0358 Bostr.7867s1578 Bostr.25463s0262 Bostr.7365s0005 Bostr.26959s0149 Bostr.18351s0284 Bostr.13129s0234 Bostr.12659s0422 Bostr.3288s0115 Bostr.25993s0141 Bostr.25993s0458 Bostr.28625s0245 Bostr.29827s0073 Bostr.6864s0023 Bostr.18473s0280 Bostr.0568s0568 Bostr.4824s0072 Bostr.6864s0146 Bostr.13158s0219 Bostr.26833s0060 Bostr.3288s0047 Bostr.14419s0057 Bostr.2902s0299
Bostr.25219s0116 Bostr.13404s0061 Bostr.0568s0307 Bostr.28794s0036 Bostr.7128s0249 Bostr.10273s0149 Bostr.15654s0001 Bostr.12659s0042 Bostr.26527s0426 Bostr.15697s0026 Bostr.22252s0167 Bostr.12659s0139 Bostr.29223s0079 Bostr.7867s0398 Bostr.7867s0321 Bostr.19424s0123 Bostr.3148s0081 Bostr.6864s0035 Bostr.2128s0101 Bostr.29044s0004 Bostr.19424s1127 Bostr.27895s0152 Bostr.26675s0279 Bostr.0556s0123 Bostr.13404s0054
Bostr.27991s0003 Bostr.19424s0550 Bostr.10040s0116 Bostr.3288s0042 Bostr.26527s0371 Bostr.27895s0151 Bostr.2983s0103 Bostr.0597s0001 Bostr.20129s0304 Bostr.26527s0213 Bostr.20505s0056 Bostr.26675s0368 Bostr.7867s0079 Bostr.3751s0046 Bostr.23794s0210 Bostr.7365s0014 Bostr.13671s0475 Bostr.6864s0097 Bostr.25219s0291 Bostr.26833s0063 Bostr.0556s0457 Bostr.23794s0731 Bostr.30275s0102 Bostr.3640s0033 Bostr.23794s0207
Bostr.10273s0487 Bostr.7365s0006 Bostr.13671s0420 Bostr.0597s0061 Bostr.26959s0115 Bostr.26527s0424 Bostr.13158s0215 Bostr.13671s0421 Bostr.2618s0066 Bostr.3640s0118 Bostr.13671s0023 Bostr.0568s0224 Bostr.13158s0096 Bostr.20129s0177 Bostr.19427s0061 Bostr.15697s0262 Bostr.20129s0178 Bostr.3288s0186 Bostr.2128s0039 Bostr.22252s0219 Bostr.0568s0192 Bostr.26527s0086 Bostr.18473s0267 Bostr.7128s0340 Bostr.19424s0832
Bostr.20505s0115 Bostr.19424s1074 Bostr.20129s0041 Bostr.18351s0434 Bostr.7867s0459 Bostr.12659s0100 Bostr.7867s0983 Bostr.5022s0057 Bostr.22252s0199 Bostr.12659s0207 Bostr.26959s0150 Bostr.23794s0358 Bostr.28243s0005 Bostr.13129s0438 Bostr.6251s0126 Bostr.18473s0193 Bostr.20505s0142 Bostr.24340s0011 Bostr.26675s0074 Bostr.7128s0289 Bostr.3288s0058 Bostr.12659s0392 Bostr.26326s0065 Bostr.0568s0112 Bostr.6192s0013
Bostr.3359s0016 Bostr.5325s0068 Bostr.24513s0022 Bostr.13208s0016 Bostr.19424s0969 Bostr.30275s0442 Bostr.19424s1109 Bostr.2902s0097 Bostr.8819s0094 Bostr.3148s0211 Bostr.10273s0284 Bostr.7200s0016 Bostr.7867s1485 Bostr.19424s0551 Bostr.23794s0500 Bostr.6251s0125 Bostr.9638s0085 Bostr.15697s0349 Bostr.23794s0572 Bostr.9345s0017 Bostr.2618s0009 Bostr.10199s0139 Bostr.20129s0059 Bostr.20129s0060 Bostr.26833s0064
Bostr.7128s0586 Bostr.19424s0321 Bostr.3288s0030 Bostr.19424s0990 Bostr.19424s0904 Bostr.30275s0115 Bostr.24513s0200 Bostr.13158s0032 Bostr.29223s0126 Bostr.26527s0085 Bostr.5325s0026 Bostr.5763s0020 Bostr.13158s0095 Bostr.0568s0191 Bostr.5325s0094 Bostr.2618s0054 Bostr.26833s0045 Bostr.15774s0308 Bostr.20505s0098 Bostr.18473s0304 Bostr.2570s0013 Bostr.26527s0304 Bostr.6251s0113 Bostr.0697s0061 Bostr.6864s0261
Bostr.10273s0045 Bostr.13129s0206 Bostr.29827s0042 Bostr.23794s0502 Bostr.5763s0019 Bostr.27895s0140 Bostr.13208s0041 Bostr.23794s0206 Bostr.19424s0991 Bostr.6864s0260 Bostr.26833s0563 Bostr.25463s0145 Bostr.27991s0169 Bostr.15697s0446 Bostr.13129s0125 Bostr.19424s0968 Bostr.24399s0005 Bostr.0556s0361 Bostr.2902s0059 Bostr.1460s0172 Bostr.19046s0009 Bostr.26675s0190 Bostr.6864s0168 Bostr.10040s0151 Bostr.20505s0143
Bostr.6251s0169 Bostr.3640s0144 Bostr.27991s0006 Bostr.2128s0078 Bostr.25463s0233 Bostr.7128s0080 Bostr.0556s0004 Bostr.20903s0186 Bostr.28625s0030 Bostr.26833s0839 Bostr.23794s0039 Bostr.13208s0042 Bostr.26833s0522 Bostr.20968s0003 Bostr.3359s0070 Bostr.18473s0311 Bostr.1460s0061 Bostr.29223s0080 Bostr.20129s0201 Bostr.15774s0282 Bostr.25494s0006 Bostr.13158s0068 Bostr.2570s0088 Bostr.7867s0205 Bostr.2902s0295
Bostr.6251s0076 Bostr.13404s0060 Bostr.20129s0299 Bostr.2902s0376 Bostr.0556s0047 Bostr.11793s0091 Bostr.13208s0015 Bostr.11793s0056 Bostr.25993s0379 Bostr.18473s0146 Bostr.5022s0058 Bostr.10273s0215 Bostr.7128s0172 Bostr.7128s0072 Bostr.29827s0235 Bostr.5022s0083 Bostr.25542s0191 Bostr.6864s0214 Bostr.20129s0154 Bostr.6864s0067 Bostr.2392s0030 Bostr.21132s0015 Bostr.20505s0187 Bostr.0568s0070 Bostr.13158s0216
Bostr.19424s0622 Bostr.26675s0371 Bostr.7128s0677 Bostr.28625s0144 Bostr.25993s0198 Bostr.7200s0086
